Protein homeostasis > ubiquitin-proteasome system > ubiquitin-fold protein conjugation > ubiquitin conjugation (ubiquitylation) > ubiquitin-ligase E3 activities > RBR-type E3 ligase activities > plant-specific E3 ubiquitin ligase (RSL/RFA)
Calamus simplicifolius, MapMan bin assignment (PLAZA 5.0)

Identifier: 19.2.2.1.4.4.4
Parent bin: Protein homeostasis > ubiquitin-proteasome system > ubiquitin-fold protein conjugation > ubiquitin conjugation (ubiquitylation) > ubiquitin-ligase E3 activities > RBR-type E3 ligase activities

Genes assigned to this bin (4):
CALSI_Maker00005672, CALSI_Maker00020794, CALSI_Maker00030697, CALSI_Maker00034004
